EMBL GEMs Nocardia transvalensis NBRC 15921: Fatty Acid Degradation
Organism: Nocardia transvalensis NBRC 15921
3 reactions and 10 genes.
The model file names no subsystems; reactions are grouped by the subsystem or pathway that their identifiers have in BiGG, VMH, KEGG or MetaCyc, so a group may be only a fragment of its pathway.

- Crotonoyl-CoA + H+ + NADH => Butanoyl-CoA + NAD+ in the cytosol. Acyl-CoA dehydrogenase (butanoyl-CoA) (EC 1.3.99.2), encoded by WP_040746345.1 or WP_040747598.1 or WP_040750026.1 or WP_040750755.1 or WP_040752062.1.
- H+ + Trans-Hex-2-enoyl-CoA + NADH => Hexanoyl-CoA (n-C6:0CoA) + NAD+ in the cytosol. Acyl-CoA dehydrogenase (hexanoyl-CoA) (EC 1.3.1.44), encoded by WP_040746345.1 or WP_040747598.1 or WP_040752062.1.
- ATP + CoA + Tetradecanoate (n-C14:0) => AMP + Diphosphate + Tetradecanoyl-CoA (n-C14:0CoA) in the cytosol. Fatty acid  CoA ligase  tetradecanoate, encoded by WP_040745156.1 or WP_040751834.1 or WP_040753035.1 or WP_040754170.1 or WP_040754277.1.